A KEGG organism pathway
Organism: Clupea harengus (Atlantic herring) (Eukaryotes > Animals > Fishes > other Teleostei)
Derived from the reference map by orthology, which does not show that the pathway is active here.

[Genes]
  cdk7 (105901132): cyclin-dependent kinase 7 [K02202; EC 2.7.11.22, 2.7.11.23]
  cdk7 (122132064): cyclin-dependent kinase 7 [K02202; EC 2.7.11.22, 2.7.11.23]
  tbpl1 (105894673): transcription initiation factor TFIID TATA-box-binding protein [K03120]
  tbpl2 (105899609): transcription initiation factor TFIID TATA-box-binding protein [K03120]
  tbp (105911617): transcription initiation factor TFIID TATA-box-binding protein [K03120]
  gtf2a1 (105889659): transcription initiation factor TFIIA large subunit [K03122]
  gtf2a2 (105913308): transcription initiation factor TFIIA small subunit [K03123]
  gtf2b (105893802): transcription initiation factor TFIIB [K03124]
  taf1 (105893216): transcription initiation factor TFIID subunit 1 isoform X4 [K03125; EC 2.3.1.48, 2.7.11.1]
  taf12 (105910099): transcription initiation factor TFIID subunit 12 [K03126]
  taf13 (105890650): transcription initiation factor TFIID subunit 13 [K03127]
  taf2 (105899331): transcription initiation factor TFIID subunit 2 isoform X1 [K03128]
  taf4b (105907100): transcription initiation factor TFIID subunit 4 isoform X1 [K03129]
  105909898: transcription initiation factor TFIID subunit 4-like [K03129]
  taf5 (105891040): transcription initiation factor TFIID subunit 5 [K03130]
  taf5l (105893839): transcription initiation factor TFIID subunit 5 [K03130]
  taf6 (105901883): transcription initiation factor TFIID subunit 6 [K03131]
  taf6l (105904866): transcription initiation factor TFIID subunit 6 [K03131]
  taf7 (105893083): transcription initiation factor TFIID subunit 7 [K03132]
  122130640: LOW QUALITY PROTEIN: transcription initiation factor TFIID subunit 10-like [K03134]
  taf11 (105894266): transcription initiation factor TFIID subunit 11 [K03135]
  116223427: transcription initiation factor TFIIE subunit alpha [K03136]
  gtf2e2 (105904039): transcription initiation factor TFIIE subunit beta [K03137]
  gtf2f1 (105892195): transcription initiation factor TFIIF subunit alpha [K03138]
  gtf2f2a (105911885): transcription initiation factor TFIIF subunit beta [K03139; EC 5.6.2.-]
  gtf2h1 (105892519): transcription initiation factor TFIIH subunit 1 [K03141]
  gtf2h2 (105889985): transcription initiation factor TFIIH subunit 2 [K03142]
  gtf2h3 (105904301): transcription initiation factor TFIIH subunit 3 [K03143]
  gtf2h4 (105904709): transcription initiation factor TFIIH subunit 4 [K03144]
  ccnh (105901136): cyclin H [K06634]
  mnat1 (105909450): CDK-activating kinase assembly factor MAT1 [K10842]
  ercc3 (105892654): DNA excision repair protein ERCC-3 [K10843; EC 5.6.2.4]
  ercc2 (105899852): DNA excision repair protein ERCC-2 [K10844; EC 5.6.2.3]
  gtf2h5 (105906740): TFIIH basal transcription factor complex TTD-A subunit [K10845]
  taf9 (105908237): transcription initiation factor TFIID subunit 9 [K14535]
  taf8 (105900144): transcription initiation factor TFIID subunit 8 [K14649]
  taf3 (105898347): transcription initiation factor TFIID subunit 3 [K14650]
  105911301: transcription initiation factor TFIID subunit 3 [K14650]

The pathway described above: Basal transcription factors - Clupea harengus (Atlantic herring)
KEGG pathway char03022
Class: Genetic Information Processing > Transcription
